Fatty acid oxidation in Agrobacterium tumefaciens F2
Subsystem of AGORA2 Agrobacterium tumefaciens F2, a genome-scale metabolic model of Agrobacterium tumefaciens F2, version 2.01. It holds 9 reactions and 13 genes.

reaction | equation | compartment | EC | gene rule | PMID
acetyl-CoA C-acyltransferase (butanoyl-CoA) (r) | Acetyl-CoA + Butanoyl-CoA ⇌ 3-Oxohexanoyl-CoA + Coenzyme A | cytosol | 2.3.1.16 | (g.23531.CDS.291 or g.23531.CDS.956 or g.23531.CDS.4086) or (g.23531.CDS.291 or g.23531.CDS.4224 or g.23531.CDS.5091 or g.23531.CDS.4086 or g.23531.CDS.3821 or g.23531.CDS.956) | -
acetyl-CoA C-acyltransferase (hexanoyl-CoA) (r) | Acetyl-CoA + Hexanoyl-CoA (n-C6:0CoA) ⇌ 3-Oxooctanoyl-CoA + Coenzyme A | cytosol | 2.3.1.16 | g.23531.CDS.956 or g.23531.CDS.4086 or g.23531.CDS.291 | -
acetyl-CoA C-acyltransferase (octanoyl-CoA) (r) | Acetyl-CoA + Octanoyl-CoA (n-C8:0CoA) ⇌ 3-Oxodecanoyl-CoA + Coenzyme A | cytosol | 2.3.1.16 | g.23531.CDS.956 or g.23531.CDS.4086 or g.23531.CDS.291 | -
acetyl-CoA C-acyltransferase (decanoyl-CoA) (r) | Acetyl-CoA + Decanoyl-CoA (n-C10:0CoA) ⇌ 3-Oxododecanoyl-CoA + Coenzyme A | cytosol | 2.3.1.16 | g.23531.CDS.4086 or g.23531.CDS.956 or g.23531.CDS.291 | -
acetyl-CoA C-acyltransferase (dodecanoyl-CoA) (r) | Acetyl-CoA + Dodecanoyl-CoA (n-C12:0CoA) ⇌ 3-Oxotetradecanoyl-CoA + Coenzyme A | cytosol | 2.3.1.16 | g.23531.CDS.956 or g.23531.CDS.4086 or g.23531.CDS.291 | -
acetyl-CoA C-acyltransferase (tetradecanoyl-CoA) (r) | Acetyl-CoA + Tetradecanoyl-CoA (n-C14:0CoA) ⇌ 3-oxopalmitoyl-CoA(4-) + Coenzyme A | cytosol | 2.3.1.16 | g.23531.CDS.4086 or g.23531.CDS.956 or g.23531.CDS.291 | -
fatty-acyl-ACP hydrolase | Water + Octanoyl-ACP (n-C8:0ACP) → acyl carrier protein + proton + octanoate (n-C8:0) | cytosol | 3.1.2.21 | g.23531.CDS.2541 | -
Acetyl Coenzyme A Acp Transacylase | acyl carrier protein + Acetyl-CoA ⇌ Acetyl-ACP + Coenzyme A | cytosol | 2.3.1.38 | g.23531.CDS.2247 and (g.23531.CDS.2439 or g.23531.CDS.2231 or g.23531.CDS.2362) | -
Malonyl Coenzyme A-Acp Transacylase | acyl carrier protein + Malonyl-CoA ⇌ Coenzyme A + Malonyl-[acyl-carrier protein] | cytosol | 2.3.1.85 | g.23531.CDS.2872 or g.23531.CDS.4893 | -

Genes: g.23531.CDS.291, g.23531.CDS.956, g.23531.CDS.4086, g.23531.CDS.4224, g.23531.CDS.5091, g.23531.CDS.3821, g.23531.CDS.2247, g.23531.CDS.2439, g.23531.CDS.2231, g.23531.CDS.2362, g.23531.CDS.2541, g.23531.CDS.2872, g.23531.CDS.4893